Organism: Piscibacillus halophilus. Proteins placed by automatic annotation (unreviewed entries).

Member: phosphatidylglycerol--prolipoprotein diacylglyceryl transferase (EC 2.5.1.145). Genes: lgt (SAMN05216362_10944, A0A1H9EEI2)
  L-cysteinyl-[prolipoprotein] + a 1,2-diacyl-sn-glycero-3-phospho-(1'-sn-glycerol) = an S-1,2-diacyl-sn-glyceryl-L-cysteinyl-[prolipoprotein] + sn-glycerol 1-phosphate + H(+) [RHEA:56712]

Pathway: lipoprotein biosynthesis (diacylglyceryl transfer) (protein modification) in Piscibacillus halophilus.
